Xylene degradation in Acidovorax citrulli (strain AAC00-1)
Subsystem of Path2Models BMID000000140718, a genome-scale metabolic model of Acidovorax citrulli (strain AAC00-1). It holds 5 reactions and 9 genes.
The model assigns no subsystems; reactions are grouped by the KEGG pathway of their KEGG reaction, so a group may be only a fragment of its pathway. Arrows are two-way because the pipeline did not curate directions.

1. R05247, EC 1.13.11.-, 1.14.12.-
   H(+) + NADH(2-) + dioxygen + p-cumate <-> cis-5,6-dihydroxy-4-isopropylcyclohexa-1,3-dienecarboxylate + NAD(+)  (intracellular)
   Genes: Aave_0167
   KEGG R05247

2. acetaldehyde:NAD+ oxidoreductase (CoA-acetylating), EC 1.2.1.10
   H(+) + NADH(2-) + acetyl-CoA(4-) <-> CoA + acetaldehyde + NAD(+)  (intracellular)
   Genes: MetaCyc_GI5W_115_MONOMER or MetaCyc_GI5W_1255_MONOMER or MetaCyc_GI5W_2284_MONOMER or MetaCyc_GI5W_2837_MONOMER
   KEGG R00228

3. 2-Hydroxy-5-methyl-cis,cis-muconate 2-Oxo-5-methyl-cis-muconate isomerase, EC 5.3.2.-
   2-Hydroxy-5-methyl-cis,cis-muconate <-> 5-methyl-2-oxo-3-hexene-1,6-dioate  (intracellular)
   Genes: Aave_0405 or Aave_2575 or Aave_3464
   KEGG R05389

4. R05297, EC 4.2.1.132, 4.2.1.80
   2-Hydroxy-cis-hex-2,4-dienoate + H2O <-> 4-hydroxy-2-oxohexanoate  (intracellular)
   Genes: MetaCyc_GI5W_4316_MONOMER
   KEGG R05297, R05864

5. R05298, EC 4.1.3.-, 4.1.3.39
   pyruvate + propanal <-> 4-hydroxy-2-oxohexanoate  (intracellular)
   KEGG R05298